One subsystem of EMBL GEMs Thermoanaerobacter wiegelii Rt8 B1, a genome-scale metabolic model of Thermoanaerobacter wiegelii Rt8 B1: 110 reactions and 14 genes.
The model file names no subsystems; reactions are grouped by the subsystem or pathway that their identifiers have in BiGG, VMH, KEGG or MetaCyc, so a group may be only a fragment of its pathway.

1. Acyl-(acyl carrier protein):phosphate acyltransferase (C12:0)
   Dodecanoyl-ACP (n-C12:0ACP) + H+ + Phosphate -> Acyl carrier protein + Dodecanoly-phosphate (n-C12:0)  (cytosol)
   Genes: WP_014062933.1

2. Acyl-phosphate:glycerol-3-phosphate acyltransferase (C12:0)
   Dodecanoly-phosphate (n-C12:0) + Glycerol 3-phosphate -> 1-dodecanoyl-sn-glycerol 3-phosphate + H+ + Phosphate  (cytosol)
   Genes: WP_014063036.1 or WP_014063131.1

3. 1-tetradecanoyl-sn-glycerol 3-phosphate O-acyltransferase (n-C12:0), EC 2.3.1.51
   1-dodecanoyl-sn-glycerol 3-phosphate + Dodecanoyl-ACP (n-C12:0ACP) -> Acyl carrier protein + 1,2-didodecanoyl-sn-glycerol 3-phosphate  (cytosol)
   Genes: WP_003870040.1

4. CDP-diacylglycerol synthetase (n-C12:0), EC 2.7.7.41
   CTP + H+ + 1,2-didodecanoyl-sn-glycerol 3-phosphate -> CDP-1,2-didodecanoylglycerol + Diphosphate  (cytosol)
   Genes: WP_014062887.1

5. Phosphatidylglycerol synthase (n-C12:0), EC 2.7.8.5
   CDP-1,2-didodecanoylglycerol + Glycerol 3-phosphate -> CMP + H+ + Phosphatidylglycerophosphate (didodecanoyl, n-C12:0)  (cytosol)
   Genes: WP_014062877.1

6. Phosphatidylserine syntase (n-C12:0), EC 2.7.8.8
   CDP-1,2-didodecanoylglycerol + L-Serine -> CMP + H+ + Phosphatidylserine (didodecanoyl, n-C12:0)  (cytosol)

7. Phosphatidylserine decarboxylase (n-C12:0), EC 4.1.1.65
   H+ + Phosphatidylserine (didodecanoyl, n-C12:0) -> CO2 + Phosphatidylethanolamine (didodecanoyl, n-C12:0)  (cytosol)

8. Acylphosphatase (C12:0)
   Dodecanoly-phosphate (n-C12:0) + H2O -> Dodecanoate (n-C12:0) + 2 H+ + Phosphate  (cytosol)
   Genes: WP_003870203.1

9. 2-acyl-glycerophospho-glycerol acyltransferase (n-C12:0)
   2-Acyl-sn-glycero-3-phosphoglycerol (n-C12:0) + ATP + Dodecanoate (n-C12:0) -> AMP + Phosphatidylglycerol (didodecanoyl, n-C12:0) + Diphosphate  (cytosol)

10. Acyl-(acyl carrier protein):phosphate acyltransferase (C14:0)
   H+ + Myristoyl-ACP (n-C14:0ACP) + Phosphate -> Acyl carrier protein + Tetradecanoyl-phosphate (n-C14:0)  (cytosol)
   Genes: WP_014062933.1

11. Acyl-phosphate:glycerol-3-phosphate acyltransferase (C14:0)
   Glycerol 3-phosphate + Tetradecanoyl-phosphate (n-C14:0) -> 1-tetradecanoyl-sn-glycerol 3-phosphate + H+ + Phosphate  (cytosol)
   Genes: WP_014063036.1 or WP_014063131.1

12. 1-tetradecanoyl-sn-glycerol 3-phosphate O-acyltransferase (n-C14:0), EC 2.3.1.51
   1-tetradecanoyl-sn-glycerol 3-phosphate + Myristoyl-ACP (n-C14:0ACP) -> Acyl carrier protein + 1,2-ditetradecanoyl-sn-glycerol 3-phosphate  (cytosol)
   Genes: WP_003870040.1

13. CDP-diacylglycerol synthetase (n-C14:0), EC 2.7.7.41
   CTP + H+ + 1,2-ditetradecanoyl-sn-glycerol 3-phosphate -> CDP-1,2-ditetradecanoylglycerol + Diphosphate  (cytosol)
   Genes: WP_014062887.1

14. Phosphatidylglycerol synthase (n-C14:0)
   CDP-1,2-ditetradecanoylglycerol + Glycerol 3-phosphate -> CMP + H+ + Phosphatidylglycerophosphate (ditetradecanoyl, n-C14:0)  (cytosol)
   Genes: WP_014062877.1

15. Phosphatidylglycerol phosphate phosphatase (n-C14:0)
   H2O + Phosphatidylglycerophosphate (ditetradecanoyl, n-C14:0) -> Phosphatidylglycerol (ditetradecanoyl, n-C14:0) + Phosphate  (cytosol)

16. Phosphatidylserine syntase (n-C14:0)
   CDP-1,2-ditetradecanoylglycerol + L-Serine -> CMP + H+ + Phosphatidylserine (ditetradecanoyl, n-C14:0)  (cytosol)

17. Phosphatidylserine decarboxylase (n-C14:0)
   H+ + Phosphatidylserine (ditetradecanoyl, n-C14:0) -> CO2 + Phosphatidylethanolamine (ditetradecanoyl, n-C14:0)  (cytosol)

18. Acylphosphatase (C14:0)
   H2O + Tetradecanoyl-phosphate (n-C14:0) -> 2 H+ + Phosphate + Tetradecanoate (n-C14:0)  (cytosol)
   Genes: WP_003870203.1

19. Acyl-(acyl carrier protein):phosphate acyltransferase (C14:1)
   H+ + Phosphate + Cis-tetradec-7-enoyl-[acyl-carrier protein] (n-C14:1) -> Acyl carrier protein + Tetradecanoyl-phosphate (n-C14:1)  (cytosol)
   Genes: WP_014062933.1

20. Acylphosphatase (C14:1)
   H2O + Tetradecanoyl-phosphate (n-C14:1) -> 2 H+ + Phosphate + Tetradecenoate (n-C14:1)  (cytosol)
   Genes: WP_003870203.1

21. 2-acyl-glycerophospho-ethanolamine acyltransferase (n-C14:1)
   2-Acyl-sn-glycero-3-phosphoethanolamine (n-C14:1) + ATP + Tetradecenoate (n-C14:1) -> AMP + Phosphatidylethanolamine (ditetradec-7-enoyl, n-C14:1) + Diphosphate  (cytosol)

22. Acyl-(acyl carrier protein):phosphate acyltransferase (C16:0)
   H+ + Palmitoyl-ACP (n-C16:0ACP) + Phosphate -> Acyl carrier protein + Hexadecanoyl-phosphate (n-C16:0)  (cytosol)
   Genes: WP_014062933.1

23. Acyl-phosphate:glycerol-3-phosphate acyltransferase (C16:0)
   Glycerol 3-phosphate + Hexadecanoyl-phosphate (n-C16:0) -> 1-hexadecanoyl-sn-glycerol 3-phosphate + H+ + Phosphate  (cytosol)
   Genes: WP_014063036.1 or WP_014063131.1

24. 1-hexadecanoyl-sn-glycerol 3-phosphate O-acyltransferase (n-C16:0), EC 2.3.1.51
   1-hexadecanoyl-sn-glycerol 3-phosphate + Palmitoyl-ACP (n-C16:0ACP) -> Acyl carrier protein + 1,2-dihexadecanoyl-sn-glycerol 3-phosphate  (cytosol)
   Genes: WP_003870040.1 or WP_014062857.1 or WP_052877885.1

25. CDP-diacylglycerol synthetase (n-C16:0), EC 2.7.7.41
   CTP + H+ + 1,2-dihexadecanoyl-sn-glycerol 3-phosphate -> CDP-1,2-dihexadecanoylglycerol + Diphosphate  (cytosol)
   Genes: WP_014062887.1

26. CDPPT160
   CDP-1,2-dihexadecanoylglycerol + Myo-Inositol -> CMP + H+ + Phosphatidyl 1D myo inositol  (cytosol)

27. Phosphatidylglycerol synthase (n-C16:0), EC 2.7.8.5
   CDP-1,2-dihexadecanoylglycerol + Glycerol 3-phosphate -> CMP + H+ + Phosphatidylglycerophosphate (dihexadecanoyl, n-C16:0)  (cytosol)
   Genes: WP_014062877.1

28. Phosphatidylglycerol phosphate phosphatase (n-C16:0), EC 3.1.3.27
   H2O + Phosphatidylglycerophosphate (dihexadecanoyl, n-C16:0) -> Phosphatidylglycerol (dihexadecanoyl, n-C16:0) + Phosphate  (cytosol)

29. Phosphatidylserine syntase (n-C16:0), EC 2.7.8.8
   CDP-1,2-dihexadecanoylglycerol + L-Serine -> CMP + H+ + Phosphatidylserine (dihexadecanoyl, n-C16:0)  (cytosol)

30. Phosphatidylserine decarboxylase (n-C16:0), EC 4.1.1.65
   H+ + Phosphatidylserine (dihexadecanoyl, n-C16:0) -> CO2 + Phosphatidylethanolamine (dihexadecanoyl, n-C16:0)  (cytosol)

31. Acylphosphatase (C16:0)
   H2O + Hexadecanoyl-phosphate (n-C16:0) -> 2 H+ + Hexadecanoate (n-C16:0) + Phosphate  (cytosol)
   Genes: WP_003870203.1

32. Acyl-(acyl carrier protein):phosphate acyltransferase (C16:1)
   H+ + Cis-hexadec-9-enoyl-[acyl-carrier protein] (n-C16:1) + Phosphate -> Acyl carrier protein + Hexadecanoyl-phosphate (n-C16:1)  (cytosol)
   Genes: WP_014062933.1

33. Acyl-phosphate:glycerol-3-phosphate acyltransferase (C16:1)
   Glycerol 3-phosphate + Hexadecanoyl-phosphate (n-C16:1) -> 1-hexadec-9-enoyl-sn-glycerol 3-phosphate + H+ + Phosphate  (cytosol)
   Genes: WP_014063036.1 or WP_014063131.1

34. 1-hexadec-7-enoyl-sn-glycerol 3-phosphate O-acyltransferase (n-C16:1), EC 2.3.1.51
   1-hexadec-9-enoyl-sn-glycerol 3-phosphate + Cis-hexadec-9-enoyl-[acyl-carrier protein] (n-C16:1) -> Acyl carrier protein + 1,2-dihexadec-9-enoyl-sn-glycerol 3-phosphate  (cytosol)
   Genes: WP_003870040.1 or WP_014062857.1

35. CDP-diacylglycerol synthetase (n-C16:1), EC 2.7.7.41
   CTP + H+ + 1,2-dihexadec-9-enoyl-sn-glycerol 3-phosphate -> CDP-1,2-dihexadec-9-enoylglycerol + Diphosphate  (cytosol)
   Genes: WP_014062887.1

36. Phosphatidylglycerol synthase (n-C16:1), EC 2.7.8.5
   CDP-1,2-dihexadec-9-enoylglycerol + Glycerol 3-phosphate -> CMP + H+ + Phosphatidylglycerophosphate (dihexadec-9-enoyl, n-C16:1)  (cytosol)
   Genes: WP_014062877.1

37. Phosphatidylglycerol phosphate phosphatase (n-C16:1), EC 3.1.3.27
   H2O + Phosphatidylglycerophosphate (dihexadec-9-enoyl, n-C16:1) -> Phosphatidylglycerol (dihexadec-9-enoyl, n-C16:1) + Phosphate  (cytosol)

38. Acylphosphatase (C16:1)
   H2O + Hexadecanoyl-phosphate (n-C16:1) -> 2 H+ + Hexadecenoate (n-C16:1) + Phosphate  (cytosol)
   Genes: WP_003870203.1

39. Acyl-(acyl carrier protein):phosphate acyltransferase (C18:0)
   H+ + Octadecanoyl-ACP (n-C18:0ACP) + Phosphate -> Acyl carrier protein + Octadecanoyl-phosphate (n-C18:0)  (cytosol)
   Genes: WP_014062933.1

40. Acyl-phosphate:glycerol-3-phosphate acyltransferase (C18:0)
   Glycerol 3-phosphate + Octadecanoyl-phosphate (n-C18:0) -> 1-octadecanoyl-sn-glycerol 3-phosphate + H+ + Phosphate  (cytosol)
   Genes: WP_014063036.1 or WP_014063131.1

41. 1-octadecanoyl-sn-glycerol 3-phosphate O-acyltransferase (n-C18:0), EC 2.3.1.51
   1-octadecanoyl-sn-glycerol 3-phosphate + Octadecanoyl-ACP (n-C18:0ACP) -> Acyl carrier protein + 1,2-dioctadecanoyl-sn-glycerol 3-phosphate  (cytosol)
   Genes: WP_003870040.1 or WP_014062857.1

42. CDP-diacylglycerol synthetase (n-C18:0), EC 2.7.7.41
   CTP + H+ + 1,2-dioctadecanoyl-sn-glycerol 3-phosphate -> CDP-1,2-dioctadecanoylglycerol + Diphosphate  (cytosol)
   Genes: WP_014062887.1

43. Phosphatidylglycerol synthase (n-C18:0), EC 2.7.8.5
   CDP-1,2-dioctadecanoylglycerol + Glycerol 3-phosphate -> CMP + H+ + Phosphatidylglycerophosphate (dioctadecanoyl, n-C18:0)  (cytosol)
   Genes: WP_014062877.1

44. Phosphatidylglycerol phosphate phosphatase (n-C18:0), EC 3.1.3.27
   H2O + Phosphatidylglycerophosphate (dioctadecanoyl, n-C18:0) -> Phosphatidylglycerol (dioctadecanoyl, n-C18:0) + Phosphate  (cytosol)

45. Acyl-(acyl carrier protein):phosphate acyltransferase (C18:1)
   H+ + Cis-octadec-11-enoyl-[acyl-carrier protein] (n-C18:1) + Phosphate -> Acyl carrier protein + Octadecanoyl-phosphate (n-C18:1)  (cytosol)
   Genes: WP_014062933.1

46. Acyl-phosphate:glycerol-3-phosphate acyltransferase (C18:1)
   Glycerol 3-phosphate + Octadecanoyl-phosphate (n-C18:1) -> 1-octadec-11-enoyl-sn-glycerol 3-phosphate + H+ + Phosphate  (cytosol)
   Genes: WP_014063036.1 or WP_014063131.1

47. 1-octadec-7-enoyl-sn-glycerol 3-phosphate O-acyltransferase (n-C18:1), EC 2.3.1.51
   1-octadec-11-enoyl-sn-glycerol 3-phosphate + Cis-octadec-11-enoyl-[acyl-carrier protein] (n-C18:1) -> Acyl carrier protein + 1,2-dioctadec-11-enoyl-sn-glycerol 3-phosphate  (cytosol)
   Genes: WP_003870040.1 or WP_014062857.1

48. CDP-diacylglycerol synthetase (n-C18:1), EC 2.7.7.41
   CTP + H+ + 1,2-dioctadec-11-enoyl-sn-glycerol 3-phosphate -> CDP-1,2-dioctadec-11-enoylglycerol + Diphosphate  (cytosol)
   Genes: WP_014062887.1

49. Phosphatidylglycerol synthase (n-C18:1), EC 2.7.8.5
   CDP-1,2-dioctadec-11-enoylglycerol + Glycerol 3-phosphate -> CMP + H+ + Phosphatidylglycerophosphate (dioctadec-11-enoyl, n-C18:1)  (cytosol)
   Genes: WP_014062877.1

50. Phosphatidylglycerol phosphate phosphatase (n-C18:1), EC 3.1.3.27
   H2O + Phosphatidylglycerophosphate (dioctadec-11-enoyl, n-C18:1) -> Phosphatidylglycerol (dioctadec-11-enoyl, n-C18:1) + Phosphate  (cytosol)

51. Phosphatidylserine syntase (n-C18:1), EC 2.7.8.8
   CDP-1,2-dioctadec-11-enoylglycerol + L-Serine -> CMP + H+ + Phosphatidylserine (dioctadec-11-enoyl, n-C18:1)  (cytosol)

52. Phosphatidylserine decarboxylase (n-C18:1), EC 4.1.1.65
   H+ + Phosphatidylserine (dioctadec-11-enoyl, n-C18:1) -> CO2 + Phosphatidylethanolamine (dioctadec-11-enoyl, n-C18:1)  (cytosol)

53. Acylphosphatase (C18:1)
   H2O + Octadecanoyl-phosphate (n-C18:1) -> 2 H+ + Octadecenoate (n-C18:1) + Phosphate  (cytosol)
   Genes: WP_003870203.1

54. Diacylglycerol kinase (n-C12:0)
   1,2-Diacyl-sn-glycerol (didodecanoyl, n-C12:0) + ATP -> ADP + H+ + 1,2-didodecanoyl-sn-glycerol 3-phosphate  (cytosol)
   Genes: WP_014062697.1

55. Diacylglycerol kinase (n-C14:0)
   1,2-Diacyl-sn-glycerol (ditetradecanoyl, n-C14:0) + ATP -> ADP + H+ + 1,2-ditetradecanoyl-sn-glycerol 3-phosphate  (cytosol)
   Genes: WP_014062697.1

56. Diacylglycerol kinase (n-C16:0), EC 2.7.1.107
   1,2-Diacyl-sn-glycerol (dihexadecanoyl, n-C16:0) + ATP -> ADP + H+ + 1,2-dihexadecanoyl-sn-glycerol 3-phosphate  (cytosol)
   Genes: WP_014062697.1

57. Diacylglycerol kinase (n-C16:1)
   1,2-Diacyl-sn-glycerol (dihexadec-9-enoyl, n-C16:1) + ATP -> ADP + H+ + 1,2-dihexadec-9-enoyl-sn-glycerol 3-phosphate  (cytosol)
   Genes: WP_014062697.1

58. Diacylglycerol kinase (n-C18:0)
   1,2-Diacyl-sn-glycerol (dioctadecanoyl, n-C18:0) + ATP -> ADP + H+ + 1,2-dioctadecanoyl-sn-glycerol 3-phosphate  (cytosol)
   Genes: WP_014062697.1

59. Diacylglycerol kinase (n-C18:1)
   1,2-Diacyl-sn-glycerol (dioctadec-11-enoyl, n-C18:1) + ATP -> ADP + H+ + 1,2-dioctadec-11-enoyl-sn-glycerol 3-phosphate  (cytosol)
   Genes: WP_014062697.1

60. Lysophospholipase L2 (2-acylglycerophosphoethanolamine, n-C12:0)
   2-Acyl-sn-glycero-3-phosphoethanolamine (n-C12:0) + H2O -> Dodecanoate (n-C12:0) + Sn-Glycero-3-phosphoethanolamine + H+  (cytosol)

61. Glycerophosphodiester phosphodiesterase (Glycerophosphoethanolamine), EC 3.1.4.46
   Sn-Glycero-3-phosphoethanolamine + H2O -> Ethanolamine + Glycerol 3-phosphate + H+  (cytosol)
   Genes: WP_014062714.1

62. Glycerol-3-phosphate acyltransferase (C12:0), EC 2.3.1.15
   Dodecanoyl-ACP (n-C12:0ACP) + Glycerol 3-phosphate -> 1-dodecanoyl-sn-glycerol 3-phosphate + Acyl carrier protein  (cytosol)
   Genes: WP_014062933.1

63. Glycerol-3-phosphate acyltransferase (C14:0), EC 2.3.1.15
   Glycerol 3-phosphate + Myristoyl-ACP (n-C14:0ACP) -> 1-tetradecanoyl-sn-glycerol 3-phosphate + Acyl carrier protein  (cytosol)
   Genes: WP_014062933.1

64. Glycerol-3-phosphate acyltransferase (C16:0), EC 2.3.1.15
   Glycerol 3-phosphate + Palmitoyl-ACP (n-C16:0ACP) -> 1-hexadecanoyl-sn-glycerol 3-phosphate + Acyl carrier protein  (cytosol)
   Genes: WP_014062933.1

65. Glycerol-3-phosphate acyltransferase (C16:1), EC 2.3.1.15
   Glycerol 3-phosphate + Cis-hexadec-9-enoyl-[acyl-carrier protein] (n-C16:1) -> 1-hexadec-9-enoyl-sn-glycerol 3-phosphate + Acyl carrier protein  (cytosol)
   Genes: WP_014062933.1

66. Glycerol-3-phosphate acyltransferase (C18:0), EC 2.3.1.15
   Glycerol 3-phosphate + Octadecanoyl-ACP (n-C18:0ACP) -> 1-octadecanoyl-sn-glycerol 3-phosphate + Acyl carrier protein  (cytosol)
   Genes: WP_014062933.1

67. Glycerol-3-phosphate acyltransferase (C18:1), EC 2.3.1.15
   Glycerol 3-phosphate + Cis-octadec-11-enoyl-[acyl-carrier protein] (n-C18:1) -> 1-octadec-11-enoyl-sn-glycerol 3-phosphate + Acyl carrier protein  (cytosol)
   Genes: WP_014062933.1

68. Glycerol-3-phosphate dehydrogenase (NAD), EC 1.1.1.94
   Glycerol 3-phosphate + NAD+ <-> Dihydroxyacetone phosphate + H+ + NADH  (cytosol)
   Genes: WP_014063035.1 or WP_014063322.1

69. Lysophospholipase L2 (2-acylglycerophosphoethanolamine, n-C14:0)
   2-Acyl-sn-glycero-3-phosphoethanolamine (n-C14:0) + H2O -> Sn-Glycero-3-phosphoethanolamine + H+ + Tetradecanoate (n-C14:0)  (cytosol)

70. Lysophospholipase L2 (2-acylglycerophosphoethanolamine, n-C16:0), EC 3.1.1.5
   2-Acyl-sn-glycero-3-phosphoethanolamine (n-C16:0) + H2O -> Sn-Glycero-3-phosphoethanolamine + H+ + Hexadecanoate (n-C16:0)  (cytosol)
   Genes: WP_014062300.1

71. Lysophospholipase L2 (2-acylglycerophosphoethanolamine, n-C18:1)
   2-Acyl-sn-glycero-3-phosphoethanolamine (n-C18:1) + H2O -> Sn-Glycero-3-phosphoethanolamine + H+ + Octadecenoate (n-C18:1)  (cytosol)

72. Lysophospholipase L2 (2-acylglycerophosphoglycerol, n-C12:0)
   2-Acyl-sn-glycero-3-phosphoglycerol (n-C12:0) + H2O -> Dodecanoate (n-C12:0) + Glycerophosphoglycerol + H+  (cytosol)

73. Glycerophosphodiester phosphodiesterase (Glycerophosphoglycerol), EC 3.1.4.46
   Glycerophosphoglycerol + H2O -> Glycerol + Glycerol 3-phosphate + H+  (cytosol)
   Genes: WP_014062714.1

74. Lysophospholipase L2 (2-acylglycerophosphoglycerol, n-C14:0)
   2-Acyl-sn-glycero-3-phosphoglycerol (n-C14:0) + H2O -> Glycerophosphoglycerol + H+ + Tetradecanoate (n-C14:0)  (cytosol)

75. Lysophospholipase L2 (2-acylglycerophosphoglycerol, n-C16:1)
   2-Acyl-sn-glycero-3-phosphoglycerol (n-C16:1) + H2O -> Glycerophosphoglycerol + H+ + Hexadecenoate (n-C16:1)  (cytosol)

76. Lysophospholipase L2 (2-acylglycerophosphoglycerol, n-C18:0)
   2-Acyl-sn-glycero-3-phosphoglycerol (n-C18:0) + H2O -> Glycerophosphoglycerol + H+ + Octadecanoate (n-C18:0)  (cytosol)

77. 2-acyl-glycerophospho-ethanolamine acyltransferase (n-C18:0), EC 2.3.1.40
   2-Acyl-sn-glycero-3-phosphoethanolamine (n-C18:0) + ATP + Octadecanoate (n-C18:0) -> AMP + Phosphatidylethanolamine (dioctadecanoyl, n-C18:0) + Diphosphate  (cytosol)

78. Lysophospholipase L2 (2-acylglycerophosphoglycerol, n-C18:1)
   2-Acyl-sn-glycero-3-phosphoglycerol (n-C18:1) + H2O -> Glycerophosphoglycerol + H+ + Octadecenoate (n-C18:1)  (cytosol)

79. Phosphatidate phosphatase (periplasmic, n-C18:0)
   H2O + 1,2-dioctadecanoyl-sn-glycerol 3-phosphate -> 1,2-Diacyl-sn-glycerol (dioctadecanoyl, n-C18:0) + Phosphate  (periplasm)

80. Phosphatidylglycerol phosphate phosphatase (periplasm, n-C14:0), EC 3.1.3.27
   H2O + Phosphatidylglycerophosphate (didodecanoyl, n-C12:0) -> Phosphatidylglycerol (didodecanoyl, n-C12:0) + Phosphate  (periplasm)

81. Cardiolipin synthase (periplasmic, n-C12:0)
   2 Phosphatidylglycerol (didodecanoyl, n-C12:0) <-> Cardiolipin (tetradodecanoyl, n-C12:0) + Glycerol  (periplasm)

82. Cardiolipin hydrolase (periplasm, n-C12:0)
   Cardiolipin (tetradodecanoyl, n-C12:0) + H2O -> H+ + 1,2-didodecanoyl-sn-glycerol 3-phosphate + Phosphatidylglycerol (didodecanoyl, n-C12:0)  (periplasm)

83. Phosphatidate phosphatase (periplasmic, n-C12:0)
   H2O + 1,2-didodecanoyl-sn-glycerol 3-phosphate -> 1,2-Diacyl-sn-glycerol (didodecanoyl, n-C12:0) + Phosphate  (periplasm)

84. Phospholipase A1 (phosphatidylglycerol, n-C12:0) (periplasm)
   H2O + Phosphatidylglycerol (didodecanoyl, n-C12:0) -> 2-Acyl-sn-glycero-3-phosphoglycerol (n-C12:0) + Dodecanoate (n-C12:0) + H+  (periplasm)

85. Cardiolipin synthase (periplasmic, n-C14:0)
   2 Phosphatidylglycerol (ditetradecanoyl, n-C14:0) <-> Cardiolipin (tetratetradecanoyl, n-C14:0) + Glycerol  (periplasm)

86. Cardiolipin hydrolase (periplasm, n-C14:0)
   Cardiolipin (tetratetradecanoyl, n-C14:0) + H2O -> H+ + 1,2-ditetradecanoyl-sn-glycerol 3-phosphate + Phosphatidylglycerol (ditetradecanoyl, n-C14:0)  (periplasm)

87. Phosphatidate phosphatase (periplasmic, n-C14:0)
   H2O + 1,2-ditetradecanoyl-sn-glycerol 3-phosphate -> 1,2-Diacyl-sn-glycerol (ditetradecanoyl, n-C14:0) + Phosphate  (periplasm)

88. Phospholipase A1 (phosphatidylglycerol, n-C14:0) (periplasm)
   H2O + Phosphatidylglycerol (ditetradecanoyl, n-C14:0) -> 2-Acyl-sn-glycero-3-phosphoglycerol (n-C14:0) + H+ + Tetradecanoate (n-C14:0)  (periplasm)

89. Cardiolipin synthase (periplasmic, n-C16:0)
   2 Phosphatidylglycerol (dihexadecanoyl, n-C16:0) <-> Cardiolipin (tetrahexadecanoyl, n-C16:0) + Glycerol  (periplasm)

90. Cardiolipin hydrolase (periplasm, n-C16:0)
   Cardiolipin (tetrahexadecanoyl, n-C16:0) + H2O -> H+ + 1,2-dihexadecanoyl-sn-glycerol 3-phosphate + Phosphatidylglycerol (dihexadecanoyl, n-C16:0)  (periplasm)

91. Phosphatidate phosphatase (periplasmic, n-C16:0), EC 3.1.3.4
   H2O + 1,2-dihexadecanoyl-sn-glycerol 3-phosphate -> 1,2-Diacyl-sn-glycerol (dihexadecanoyl, n-C16:0) + Phosphate  (periplasm)

92. Cardiolipin synthase (periplasmic, n-C16:1)
   2 Phosphatidylglycerol (dihexadec-9-enoyl, n-C16:1) <-> Cardiolipin (tetrahexadec-9-enoyl, n-C16:1) + Glycerol  (periplasm)

93. Cardiolipin hydrolase (periplasm, n-C16:1)
   Cardiolipin (tetrahexadec-9-enoyl, n-C16:1) + H2O -> H+ + 1,2-dihexadec-9-enoyl-sn-glycerol 3-phosphate + Phosphatidylglycerol (dihexadec-9-enoyl, n-C16:1)  (periplasm)

94. Phosphatidate phosphatase (periplasmic, n-C16:1)
   H2O + 1,2-dihexadec-9-enoyl-sn-glycerol 3-phosphate -> 1,2-Diacyl-sn-glycerol (dihexadec-9-enoyl, n-C16:1) + Phosphate  (periplasm)

95. Phospholipase A1 (phosphatidylglycerol, n-C16:1) (periplasm)
   H2O + Phosphatidylglycerol (dihexadec-9-enoyl, n-C16:1) -> 2-Acyl-sn-glycero-3-phosphoglycerol (n-C16:1) + H+ + Hexadecenoate (n-C16:1)  (periplasm)

96. Cardiolipin synthase (periplasmic, n-C18:1)
   2 Phosphatidylglycerol (dioctadec-11-enoyl, n-C18:1) <-> Cardiolipin (tetraoctadec-11-enoyl, n-C18:1) + Glycerol  (periplasm)

97. Cardiolipin hydrolase (periplasm, n-C18:1)
   Cardiolipin (tetraoctadec-11-enoyl, n-C18:1) + H2O -> H+ + 1,2-dioctadec-11-enoyl-sn-glycerol 3-phosphate + Phosphatidylglycerol (dioctadec-11-enoyl, n-C18:1)  (periplasm)

98. Phosphatidate phosphatase (periplasmic, n-C18:1)
   H2O + 1,2-dioctadec-11-enoyl-sn-glycerol 3-phosphate -> 1,2-Diacyl-sn-glycerol (dioctadec-11-enoyl, n-C18:1) + Phosphate  (periplasm)

99. Phospholipase A1 (phosphatidylglycerol, n-C18:1) (periplasm)
   H2O + Phosphatidylglycerol (dioctadec-11-enoyl, n-C18:1) -> 2-Acyl-sn-glycero-3-phosphoglycerol (n-C18:1) + H+ + Octadecenoate (n-C18:1)  (periplasm)

100. Phosphatidylglycerol phosphate phosphatase (periplasm, n-C14:0)
   H2O + Phosphatidylglycerophosphate (ditetradecanoyl, n-C14:0) -> Phosphatidylglycerol (ditetradecanoyl, n-C14:0) + Phosphate  (periplasm)

101. Phosphatidylglycerol phosphate phosphatase (periplasm, n-C16:0), EC 3.1.3.27
   H2O + Phosphatidylglycerophosphate (dihexadecanoyl, n-C16:0) -> Phosphatidylglycerol (dihexadecanoyl, n-C16:0) + Phosphate  (periplasm)

102. Phosphatidylglycerol phosphate phosphatase (periplasm, n-C16:1), EC 3.1.3.27
   H2O + Phosphatidylglycerophosphate (dihexadec-9-enoyl, n-C16:1) -> Phosphatidylglycerol (dihexadec-9-enoyl, n-C16:1) + Phosphate  (periplasm)

103. Phosphatidylglycerol phosphate phosphatase (periplasm, n-C18:1), EC 3.1.3.27
   H2O + Phosphatidylglycerophosphate (dioctadec-11-enoyl, n-C18:1) -> Phosphatidylglycerol (dioctadec-11-enoyl, n-C18:1) + Phosphate  (periplasm)

104. Phospholipase A1 (phosphatidylethanolamine, n-C12:0) (periplasm)
   H2O + Phosphatidylethanolamine (didodecanoyl, n-C12:0) -> 2-Acyl-sn-glycero-3-phosphoethanolamine (n-C12:0) + Dodecanoate (n-C12:0) + H+  (periplasm)

105. Phospholipase A1 (phosphatidylethanolamine, n-C14:0) (periplasm)
   H2O + Phosphatidylethanolamine (ditetradecanoyl, n-C14:0) -> 2-Acyl-sn-glycero-3-phosphoethanolamine (n-C14:0) + H+ + Tetradecanoate (n-C14:0)  (periplasm)

106. Phospholipase A1 (phosphatidylethanolamine, n-C14:1) (periplasm)
   H2O + Phosphatidylethanolamine (ditetradec-7-enoyl, n-C14:1) -> 2-Acyl-sn-glycero-3-phosphoethanolamine (n-C14:1) + H+ + Tetradecenoate (n-C14:1)  (periplasm)

107. Phospholipase A1 (phosphatidylethanolamine, n-C16:0) (periplasm), EC 3.1.1.32
   H2O + Phosphatidylethanolamine (dihexadecanoyl, n-C16:0) -> 2-Acyl-sn-glycero-3-phosphoethanolamine (n-C16:0) + H+ + Hexadecanoate (n-C16:0)  (periplasm)

108. Phospholipase A1 (phosphatidylethanolamine, n-C18:0) (periplasm), EC 3.1.1.32
   H2O + Phosphatidylethanolamine (dioctadecanoyl, n-C18:0) -> 2-Acyl-sn-glycero-3-phosphoethanolamine (n-C18:0) + H+ + Octadecanoate (n-C18:0)  (periplasm)

109. Phospholipase A1 (phosphatidylethanolamine, n-C18:1) (periplasm)
   H2O + Phosphatidylethanolamine (dioctadec-11-enoyl, n-C18:1) -> 2-Acyl-sn-glycero-3-phosphoethanolamine (n-C18:1) + H+ + Octadecenoate (n-C18:1)  (periplasm)

110. Phospholipase A1 (phosphatidylglycerol, n-C18:0) (periplasm)
   H2O + Phosphatidylglycerol (dioctadecanoyl, n-C18:0) -> 2-Acyl-sn-glycero-3-phosphoglycerol (n-C18:0) + H+ + Octadecanoate (n-C18:0)  (periplasm)

Genes: WP_014062933.1, WP_003870040.1, WP_014062857.1, WP_052877885.1, WP_014063036.1, WP_014063131.1, WP_003870203.1, WP_014062697.1, WP_014062887.1, WP_014063035.1, WP_014063322.1, WP_014062714.1, WP_014062300.1, WP_014062877.1

Subsystem: Glycerophospholipid metabolism